Oxidative Phosphorylation in Terribacillus aidingensis MP602
Subsystem of EMBL GEMs Terribacillus aidingensis MP602, a genome-scale metabolic model of Terribacillus aidingensis MP602. It holds 9 reactions and 15 genes.
The model file names no subsystems; reactions are grouped by the subsystem or pathway that their identifiers have in BiGG, VMH, KEGG or MetaCyc, so a group may be only a fragment of its pathway.

reaction | equation | compartment | EC | gene rule | PMID
CA2abc: Calcium transport via ABC system | ATP [cytosol] + H2O [cytosol] + Calcium [extracellular space] => ADP [cytosol] + Calcium [cytosol] + H+ [cytosol] + Phosphate [cytosol] | several | 3.6.3.8 | WP_038565319.1 | -
L_LACD2: L-Lactate dehydrogenase (ubiquinone) | L-Lactate + Ubiquinone-8 => Pyruvate + Ubiquinol-8 | cytosol | 1.1.2.3 | WP_038563340.1 and WP_038563342.1 and WP_038563345.1 | -
L_LACD3: L-Lactate dehydrogenase (menaquinone) | L-Lactate + Menaquinone 8 => Menaquinol 8 + Pyruvate | cytosol | 1.1.2.3 | WP_038563340.1 and WP_038563342.1 and WP_038563345.1 | -
NADH10: NADH dehydrogenase (menaquinone-8 & 0 protons) | H+ + Menaquinone 8 + NADH => Menaquinol 8 + NAD+ | cytosol | - | WP_038565995.1 | -
NADPHQR2: NADPH Quinone Reductase (Ubiquinone-8) | H+ + NADPH + Ubiquinone-8 => NADP+ + Ubiquinol-8 | cytosol | - | WP_038560709.1 | -
NADPHQR3: NADPH Quinone Reductase (Menaquinone-8) | H+ + Menaquinone 8 + NADPH => Menaquinol 8 + NADP+ | cytosol | - | WP_038565995.1 | -
NADTRHD: NAD transhydrogenase | NAD+ + NADPH => NADH + NADP+ | cytosol | 1.6.1.3 | WP_038562350.1 | -
QRr | H+ + NADPH + Ubiquinone => NADP+ + Ubiquinol | cytosol | - | WP_038560758.1 | -
TRDR: Thioredoxin reductase (NADPH) | H+ + NADPH + Oxidized thioredoxin => NADP+ + Reduced thioredoxin | cytosol | 1.8.1.9 | WP_038558104.1 or WP_038562318.1 or WP_038562938.1 or WP_038563280.1 or WP_038563723.1 or WP_038564623.1 or WP_038564973.1 | -

Genes: WP_038565319.1, WP_038563340.1, WP_038563342.1, WP_038563345.1, WP_038565995.1, WP_038560709.1, WP_038562350.1, WP_038560758.1, WP_038558104.1, WP_038562318.1, WP_038562938.1, WP_038563280.1, WP_038563723.1, WP_038564623.1, WP_038564973.1